Organism: Monopterus albus. Proteins placed by automatic annotation (unreviewed entries).

Sub-pathway: S-adenosylmethioninamine from S-adenosyl-L-methionine
Step 1 of 1: adenosylmethionine decarboxylase (EC 4.1.1.50). Genes: ENSMALG00000019003.1 (A0A3Q3K3L0)
  S-adenosyl-L-methionine + H(+) = S-adenosyl 3-(methylsulfanyl)propylamine + CO2 [RHEA:15981]

Pathway: S-adenosylmethioninamine biosynthesis (amine and polyamine biosynthesis) in Monopterus albus.
